Pathway: Other types of O-glycan biosynthesis - Streptomyces akebiae
KEGG pathway sakb00514
Organism: Streptomyces akebiae (Prokaryotes > Bacteria > Actinomycetota > Streptomyces)
Derived from the reference map by orthology, which does not show that the pathway is active here.
Class: Metabolism > Glycan biosynthesis and metabolism

## Reactions
* Dolichyl phosphate D-mannose + [Protein]-L-serine <=> Dolichyl phosphate + G13027 (R07620, EC 2.4.1.109). Catalysed by dolichyl-phosphate-mannose-protein mannosyltransferase: K1J60_25855, K1J60_40215.
